A KEGG organism pathway
Organism: Tenuifilum thalassicum (Prokaryotes > Bacteria > Bacteroidota > Tenuifilum)
The steps and any description are KEGG's general ones. This genome's genes are matched to them by orthology.

Reaction sequence 1:
1. Pyruvate => (R)-2-Methylmalate. Acetyl-CoA + Pyruvate + H2O <=> (R)-2-Methylmalate + CoA (R07399, EC 2.3.3.21). Catalysed by (R)-citramalate synthase: FHG85_03545.
2. (R)-2-Methylmalate <=> 2-Methylmaleate. (R)-2-Methylmalate <=> 2-Methylmaleate + H2O (R03896, EC 4.2.1.35). Catalysed by 3-isopropylmalate/(R)-2-methylmalate dehydratase large subunit: leuC (FHG85_03535); 3-isopropylmalate/(R)-2-methylmalate dehydratase small subunit: leuD (FHG85_03540).
3. 2-Methylmaleate <=> D-erythro-3-Methylmalate. 2-Methylmaleate + H2O <=> D-erythro-3-Methylmalate (R03898, EC 4.2.1.35). Catalysed by 3-isopropylmalate/(R)-2-methylmalate dehydratase large subunit: leuC; 3-isopropylmalate/(R)-2-methylmalate dehydratase small subunit: leuD.
4. D-erythro-3-Methylmalate <=> 2-Oxobutanoate. 2-Oxobutanoate + CO2 + NADH + H+ <=> D-erythro-3-Methylmalate + NAD+ (R00994, EC 1.1.1.85). Catalysed by 3-isopropylmalate dehydrogenase: FHG85_03550.

Further reactions:
- Pyruvate => (S)-2-Acetolactate. (S)-2-Acetolactate + CO2 <=> 2 Pyruvate (R00226, EC 2.2.1.6). Catalysed by acetolactate synthase I/II/III large subunit: ilvB (FHG85_03515); acetolactate synthase I/III small subunit: ilvN (FHG85_03520).
- Itaconate <=> Itaconyl-CoA. ATP + Itaconate + CoA <=> ADP + Orthophosphate + Itaconyl-CoA (R02404, EC 6.2.1.5). Catalysed by succinyl-CoA synthetase alpha subunit: sucD (FHG85_07075); succinyl-CoA synthetase beta subunit: sucC (FHG85_10390).

Name of this pathway: C5-Branched dibasic acid metabolism - Tenuifilum thalassicum
KEGG pathway ttz00660
Class: Metabolism > Carbohydrate metabolism

Modules complete in this genome:
- Isoleucine biosynthesis, pyruvate => 2-oxobutanoate (M00535)
